glycerophosphodiester degradation

Organism: Zea mays B97
Source: MaizeGDB_E2P2_B97 E2P2 pathway table (computationally predicted pathway/genome database)

Steps:
1. an sn-glycerol 3-phosphate + H2O => an alcohol + sn-glycerol 3-phosphate + H+ (EC 3.1.4.46; GLYCPDIESTER-RXN)
   enzyme: glycerophosphodiester phosphodiesterase, encoded by Zm00018ab036790, Zm00018ab038770, Zm00018ab052640, Zm00018ab087380, Zm00018ab173550, Zm00018ab190270, Zm00018ab200180, Zm00018ab207310, Zm00018ab209370, Zm00018ab244110, Zm00018ab251810, Zm00018ab255610, Zm00018ab342560, Zm00018ab343420, Zm00018ab351630, Zm00018ab378370, Zm00018ab378380, Zm00018ab388130, Zm00018ab420640, Zm00018ab445830
2. an electron-transfer quinone + sn-glycerol 3-phosphate [in] => an electron-transfer quinol + glycerone phosphate [in] (EC 1.1.5.3; RXN-15745; location: inner membrane (sensu Gram-negative Bacteria))
   enzyme: glycerol-3-phosphate dehydrogenase, encoded by Zm00018ab440000

Genes (21): Zm00018ab036790, Zm00018ab038770, Zm00018ab052640, Zm00018ab087380, Zm00018ab173550, Zm00018ab190270, Zm00018ab200180, Zm00018ab207310, Zm00018ab209370, Zm00018ab244110, Zm00018ab251810, Zm00018ab255610, Zm00018ab342560, Zm00018ab343420, Zm00018ab351630, Zm00018ab378370, Zm00018ab378380, Zm00018ab388130, Zm00018ab420640, Zm00018ab445830, Zm00018ab440000

Identifier: PWY-6952
Pathway class: Glycerol Degradation
Linked pathways: glycerone phosphate -> glycolysis I (from glucose 6-phosphate)
Evidence in the reference record: experimental

Summary (from the reference record of this pathway):
Escherichia coli K12 possesses two systems the salvage of glycerophosphoryl diesters, the Glp system and the Ugp system.

In the Glp system, the glpQ gene encodes a periplasmic glycerophosphoryl diester phosphodiesterase (periplasmic GDP) which hydrolyzes deacylated phospholipids to an alcohol and sn-glycerol 3-phosphate. The latter is then transported into the cell by the GlpT transporter. Periplasmic GDP is specific for the glycerophospho- moiety of the substrate, while the alcohol can be any one of several alcohols. This provides the cell with the capability of channeling a wide variety of glycerophosphodiesters into the glpQT-encoded dissimilatory system.

In the Ugp system the diesters are hydrolyzed during transport at the cytoplasmic side of the inner membrane to sn-glycerol 3-phosphate and an alcohol by a cytoplasmic GDP, an enzyme encoded by the ugpQ gene. The Ugp system is induced when the cells are starved for inorganic phospate, which is generates phosphate by the system [PMID 1851953].

In Escherichia coli sn-glycerol 3-phosphate can be further metabolized to glycerone phosphate by either of two membrane-bound enzymes, depending on the growth conditions. The presumed role of this process is the salvage of glycerol and glycerol phosphates generated by the breakdown of phospholipids and triacylglycerol. Under aerobic conditions, a homodimeric aerobic glycerol-3-P dehydrogenase (encoded by the glpD gene) is produced, which can accept either oxygen or nitrate as the electron acceptor [PMID 340460]. Under anaerobic conditions, a different glycerol-3-P dehydrogenase is preferentially expressed. This tri-heteromeric protein complex, which is encoded by the glpACB operon, channels the electrons from sn-glycerol 3-phosphate to either fumarate or nitrate [PMID 3286606].
